A KEGG organism pathway
Organism: Ewingella americana (Prokaryotes > Bacteria > Enterobacteria > Ewingella)
Derived from the reference map by orthology, which does not show that the pathway is active here.

Reactions
  2-Bromomaleylacetate => 2-Maleylacetate. 2-Bromomaleylacetate + NADH + H+ <=> 2-Maleylacetate + NAD+ + Bromide (R07781, EC 1.3.1.32). Catalysed by maleylacetate reductase: GXP68_22270.
  5-Fluoromuconolactone => 2-Maleylacetate. 5-Fluoromuconolactone + H2O <=> 2-Maleylacetate + Hydrofluoric acid (R08120, EC 3.1.1.45). Catalysed by carboxymethylenebutenolidase: GXP68_19990.
  4-Fluoromuconolactone => 2-Maleylacetate. 4-Fluoromuconolactone + H2O <=> 2-Maleylacetate + Hydrofluoric acid (R08121, EC 3.1.1.45). Catalysed by carboxymethylenebutenolidase: GXP68_19990.

Compounds on the reference map, across all species
Catechol; 2-Maleylacetate; 2-Chlorobenzoate; 2-Fluorobenzoate; 3-Fluorobenzoate; 4-Chlorobenzoate; 4-Fluorobenzoate; 4-Fluorobenzoyl-CoA; 4-Hydroxybenzoyl-CoA; 3,5-Dibromo-4-hydroxybenzoate; Bromoxynil; 4-Chlorobenzoyl-CoA; 2,4-Dichlorobenzoate; 2,4-Dichlorobenzoyl-CoA; Fluorobenzene; 3,5-Dibromo-4-hydroxybenzamide; 2,6-Dibromophenol; 2,6-Dibromohydroquinone; 2-Bromomaleylacetate; 3-Fluorocatechol; 4-Fluorocatechol; 3-Fluoro-cis,cis-muconate; 2-Fluoro-cis,cis-muconate; 4-Fluoromuconolactone; 5-Fluoromuconolactone; 3-Fluorocyclohexadiene-cis,cis-1,2-diol-1-carboxylate; 5-Fluorocyclohexadiene-cis,cis-1,2-diol-1-carboxylate; 4-Fluorocyclohexadiene-cis,cis-1,2-diol-1-carboxylate; 6-Fluorocyclohexadiene-cis,cis-1,2-diol-1-carboxylate; 2-Fluorocyclohexadiene-cis,cis-1,2-diol-1-carboxylate; 4-Fluorocyclohexadiene-cis,cis-1,2-diol; 1-Fluorocyclohexadiene-cis,cis-1,2-diol

This pathway is Fluorobenzoate degradation - Ewingella americana.
KEGG pathway eame00364
Class: Metabolism > Xenobiotics biodegradation and metabolism

Related pathways
  Benzoate degradation
